Photosynthesis - Populus nigra (Lombardy poplar)
KEGG pathway pnz00195
Organism: Populus nigra (Lombardy poplar) (Eukaryotes > Plants > Eudicots > Willow family)
Projected from a reference pathway through KEGG orthologs, so not all of it need apply to this organism.
Class: Metabolism > Energy metabolism

Photosynthesis in green plants and specialized bacteria is the process of utilizing light energy to synthesize organic compounds from carbon dioxide and water. It consists of the light dependent part (light reaction) and the light independent part (dark reaction, carbon fixation). The light reaction takes place in thylakoid, a membrane-bound compartment inside chloroplasts and cyanobacteria. The light energy is used by photosystems I and II to generate proton motive force and reducing power (NADPH or NADH). The proton motive force is used by ATP synthase to generate ATP, essentially in the same way as the mitochondrial respiratory chain. The supplies of ATP and NAD(P)H are then used to fix carbon dioxide.

## Reactions
  Plastoquinol + Oxidized plastocyanin => Plastoquinone + Reduced plastocyanin. Plastoquinol + 2 Oxidized plastocyanin + 2 H+ <=> Plastoquinone + 2 Reduced plastocyanin + 4 H+ (R03817, EC 7.1.1.6). Catalysed by cytochrome b6-f complex iron-sulfur subunit: 133668799, 133670134.

## Other genes on the map
  133699321: ATP synthase gamma chain, chloroplastic [K02115]
  133702848: ATP synthase gamma chain, chloroplastic-like [K02115]
  133704498: ferredoxin C 1, chloroplastic [K02639]
  133668094: ferredoxin--NADP reductase, root isozyme, chloroplastic-like [K02641; EC 1.18.1.2]
  133673590: ferredoxin--NADP reductase, leaf isozyme, chloroplastic-like [K02641; EC 1.18.1.2]
  133695420: ferredoxin--NADP reductase, leaf isozyme, chloroplastic [K02641; EC 1.18.1.2]
  133692669: photosystem I subunit IV [K02693]
  133679585: photosystem I subunit III [K02694]
  133702158: photosystem I subunit VI [K02695]
  133673163: oxygen-evolving enhancer protein 1, chloroplastic [K02716]
  133692746: photosystem II 22kDa protein [K03542]
  133692619: photosystem II 13kDa protein [K08903]
  133675526: cytochrome c6 [K08906]
